[NiFe] hydrogenase maturation in Kitasatospora griseola

Class: Protein modification. Proteins placed by automatic annotation (unreviewed entries).

Member. Genes: TR51_01600 (A0A0D0P407)
  C-terminal L-cysteinyl-[HypE protein] + carbamoyl phosphate + ATP + H2O = C-terminal S-carboxamide-L-cysteinyl-[HypE protein] + AMP + phosphate + diphosphate + H(+) [RHEA:55636]
